Riboflavin biosynthesis in Pseudomonas savastanoi pv. phaseolicola 1448A

Class: Cofactor biosynthesis. Proteins placed by automatic annotation (unreviewed entries).

Sub-pathway: 2-hydroxy-3-oxobutyl phosphate from D-ribulose 5-phosphate
Step 1 of 1: 3,4-dihydroxy-2-butanone-4-phosphate synthase (EC 4.1.99.12). Genes: ribBA2 (PSPPH_4505, Q48DC0), ribBA1 (PSPPH_2560, Q48IM6)
  D-ribulose 5-phosphate = (2S)-2-hydroxy-3-oxobutyl phosphate + formate + H(+) [RHEA:18457]

Sub-pathway: 5-amino-6-(D-ribitylamino)uracil from GTP
Step 1 of 4: GTP cyclohydrolase II (EC 3.5.4.25). Genes: ribA (PSPPH_4501, Q48DC4)
  GTP + 4 H2O = 2,5-diamino-6-hydroxy-4-(5-phosphoribosylamino)-pyrimidine + formate + 2 phosphate + 3 H(+) [RHEA:23704]
Step 2 of 4: diaminohydroxyphosphoribosylaminopyrimidine deaminase (EC 3.5.4.26); 5-amino-6-(5-phosphoribosylamino)uracil reductase (EC 1.1.1.193). Genes: ribD (PSPPH_4507, Q48DB8)
  2,5-diamino-6-hydroxy-4-(5-phosphoribosylamino)-pyrimidine + H2O + H(+) = 5-amino-6-(5-phospho-D-ribosylamino)uracil + NH4(+) [RHEA:21868]
  5-amino-6-(5-phospho-D-ribitylamino)uracil + NADP(+) = 5-amino-6-(5-phospho-D-ribosylamino)uracil + NADPH + H(+) [RHEA:17845]

Sub-pathway: riboflavin from 2-hydroxy-3-oxobutyl phosphate and 5-amino-6-(D-ribitylamino)uracil
Step 1 of 2: 6,7-dimethyl-8-ribityllumazine synthase (EC 2.5.1.78). Genes: ribH (PSPPH_4504, Q48DC1), ribH (PSPPH_3514, Q48G23)
  (2S)-2-hydroxy-3-oxobutyl phosphate + 5-amino-6-(D-ribitylamino)uracil = 6,7-dimethyl-8-(1-D-ribityl)lumazine + phosphate + 2 H2O + H(+) [RHEA:26152]
